Flagellar assembly - Pseudomonas graminis
KEGG pathway pgg02040
Organism: Pseudomonas graminis (Prokaryotes > Bacteria > other Gammaproteobacteria > Pseudomonas)
Projected from a reference pathway through KEGG orthologs, so not all of it need apply to this organism.
Class: Cellular Processes > Cell motility

Genes:
* FX982_04803: Flagellar hook-basal body complex protein FliE [K02408]
* FX982_04802: Flagellar M-ring protein [K02409]
* FX982_04801: Flagellar motor switch protein FliG [K02410]
* FX982_04800: hypothetical protein [K02411]
* FX982_04799: Flagellum-specific ATP synthase [K02412; EC 7.4.2.8]
* FX982_04798: Flagellar FliJ protein [K02413]
* FX982_04794: Flagellar hook-length control protein [K02414]
* FX982_01700: hypothetical protein [K02415]
* FX982_04793: hypothetical protein [K02415]
* FX982_04792: Flagellar motor switch protein FliM [K02416]
* FX982_04791: Flagellar motor switch protein FliN [K02417]
* FX982_04790: Flagellar protein FliO [K02418]
* FX982_04789: Flagellar biosynthetic protein FliP [K02419]
* FX982_04788: hypothetical protein [K02420]
* FX982_04787: hypothetical protein [K02421]
* FX982_04782: Flagellar biosynthesis protein FlhA [K02400]
* FX982_04786: Flagellar biosynthetic protein FlhB [K02401]
* FX982_04838: hypothetical protein [K02386]
* FX982_04835: Flagellar basal body rod protein FlgB [K02387]
* FX982_04834: Flagellar basal-body rod protein FlgC [K02388]
* FX982_04833: Basal-body rod modification protein FlgD [K02389]
* FX982_04831: Flagellar hook protein FlgE [K02390]
* FX982_04832: Flagellar hook protein FlgE [K02390]
* FX982_04829: Flagellar basal-body rod protein FlgF [K02391]
* FX982_04828: Flagellar basal-body rod protein FlgG [K02392]
* FX982_04827: Flagellar L-ring protein [K02393]
* FX982_04826: Flagellar P-ring protein [K02394]
* FX982_04825: Peptidoglycan hydrolase FlgJ [K02395]
* FX982_04824: Flagellar hook-associated protein 1 [K02396]
* FX982_04823: Flagellar hook-associated protein 3 [K02397]
* FX982_00366: Peptidoglycan-binding protein ArfA [K21218]
* FX982_04811: Flagellin [K02406]
* FX982_04812: Flagellin B [K02406]
* FX982_04809: B-type flagellar hook-associated protein 2 [K02407]
* FX982_04808: Flagellar secretion chaperone FliS [K02422]
* FX982_04807: hypothetical protein [K02423]
* FX982_02010: Motility protein A [K02556]
* FX982_04774: Chemotaxis protein PomA [K02556]
* FX982_02011: Motility protein B [K02557]
* FX982_04773: Motility protein B [K02557]
* FX982_04839: hypothetical protein [K02398]
* FX982_04840: hypothetical protein [K02399]
* FX982_01329: L-cystine-binding protein FliY [K02424]
* FX982_01119: RNA polymerase sigma factor RpoD [K03086]
* FX982_04806: DNA-binding transcriptional regulator NtrC [K10941]
* FX982_00620: RNA polymerase sigma-54 factor [K03092]
* FX982_04804: Regulatory protein AtoC [K10943]
* FX982_04779: RNA polymerase sigma factor FliA [K02405]
